Organism: Desulfosporosinus lacus DSM 15449. Proteins placed by automatic annotation (unreviewed entries).

Sub-pathway: phosphatidylethanolamine from CDP-diacylglycerol
Step 2 of 2: phosphatidylserine decarboxylase (EC 4.1.1.65). Genes: psd (SAMN02746098_00795, A0A1M5SAJ1), psd (SAMN02746098_01694, A0A1M5WMR8)
  a 1,2-diacyl-sn-glycero-3-phospho-L-serine + H(+) = a 1,2-diacyl-sn-glycero-3-phosphoethanolamine + CO2 [RHEA:20828]

Pathway: phosphatidylethanolamine biosynthesis (phospholipid metabolism) in Desulfosporosinus lacus DSM 15449.
